Organism: Massilia atriviolacea. Proteins placed by automatic annotation (unreviewed entries).

Sub-pathway: L-cysteine from L-serine
Step 2 of 2: cysteine synthase (EC 2.5.1.47). Genes: cysK (EJB06_22950, A0A430HH11), cysM (EJB06_21100, A0A430HI79)
  O-acetyl-L-serine + hydrogen sulfide = L-cysteine + acetate [RHEA:14829]

Pathway: L-cysteine biosynthesis (amino-acid biosynthesis) in Massilia atriviolacea.
